Cytoskeleton in muscle cells - Fragaria vesca (woodland strawberry)
KEGG pathway fve04820
Organism: Fragaria vesca (woodland strawberry) (Eukaryotes > Plants > Eudicots > Rose family)
The steps and any description are KEGG's general ones. This genome's genes are matched to them by orthology.
Class: Cellular Processes > Cell motility

Genes
  101309106: LIM domain-containing protein WLIM1-like [K09377]
  101314814: LIM domain-containing protein WLIM1 [K09377]
  101298127: LIM domain-containing protein WLIM1-like [K09377]
  101291761: LIM domain-containing protein WLIM2b [K09377]
  101308980: F-actin-capping protein subunit alpha [K10364]
  101305724: probable F-actin-capping protein subunit beta [K10365]
  101312130: cytosolic enolase 3 [K01689; EC 4.2.1.11]
  101299584: enolase 1, chloroplastic [K01689; EC 4.2.1.11]
  101308001: enolase [K01689; EC 4.2.1.11]
  101291767: enolase [K01689; EC 4.2.1.11]
  101301583: AMP deaminase-like [K01490; EC 3.5.4.6]
  101302951: AMP deaminase [K01490; EC 3.5.4.6]
  105353506: SUN domain-containing protein 3-like [K19347]
  101293226: SUN domain-containing protein 2 [K19347]
